Organism: Cytobacillus dafuensis. Proteins placed by automatic annotation (unreviewed entries).

Member: 3-hydroxyacyl-CoA dehydrogenase (EC 1.1.1.35). Genes: FSZ17_19380 (A0A5B8ZBK9)
  a (3S)-3-hydroxyacyl-CoA + NAD(+) = a 3-oxoacyl-CoA + NADH + H(+) [RHEA:22432]

Pathway: fatty acid beta-oxidation (lipid metabolism) in Cytobacillus dafuensis.
